7-cyano-7-deazaguanine biosynthesis in Gibbsiella quercinecans

Class: Purine metabolism. Proteins placed by automatic annotation (unreviewed entries).

Member: 6-carboxytetrahydropterin synthase (EC 4.1.2.50). Genes: AWC35_08345 (A0A250AZK9)
  7,8-dihydroneopterin 3'-triphosphate + H2O = 6-carboxy-5,6,7,8-tetrahydropterin + triphosphate + acetaldehyde + 2 H(+) [RHEA:27966]
Member: 7-carboxy-7-deazaguanine synthase (EC 4.3.99.3). Genes: queE (AWC35_08350, A0A250AZD7)
  6-carboxy-5,6,7,8-tetrahydropterin + H(+) = 7-carboxy-7-carbaguanine + NH4(+) [RHEA:27974]
Member: 7-cyano-7-deazaguanine synthase (EC 6.3.4.20). Genes: queC (AWC35_06350, A0A250AYQ6)
  7-carboxy-7-carbaguanine + NH4(+) + 2 ATP = 7-cyano-7-carbaguanine + 2 AMP + 2 diphosphate + 2 H(+) [RHEA:27982]
